One subsystem of AGORA2 Exiguobacterium aurantiacum DSM 6208, a genome-scale metabolic model of Exiguobacterium aurantiacum DSM 6208, version 2.01: 20 reactions and 17 genes.

- ATP + 2-deoxy-D-ribose => 2-deoxy-D-ribose 5-phosphate(2-) + ADP + H+ in the cytosol. Deoxyribokinase (EC 2.7.1.15), encoded by g.241173.CDS.499. Rhea 30874; KEGG R02750; MetaNetX MNXR97781.
- 2-deoxy-D-ribose 5-phosphate(2-) <=> Acetaldehyde + Glyceraldehyde 3-phosphate in the cytosol. 2-Deoxy-D-ribose-5-phosphate acetaldehyde-lyase (EC 4.1.2.4), encoded by g.241173.CDS.1534. MetaNetX MNXR50871.
- Glyceraldehyde 3-phosphate + Sedoheptulose 7-phosphate <=> D-Erythrose 4-phosphate + D-Fructose 6-phosphate in the cytosol. Transaldolase (EC 2.2.1.2), encoded by g.241173.CDS.715. KEGG R01827; MetaNetX MNXR104715.
- Sedoheptulose 1,7-bisphosphate <=> Dihydroxyacetone phosphate + D-Erythrose 4-phosphate in the cytosol. Sedoheptulose 1,7-bisphosphate D-glyceraldehyde-3-phosphate-lyase (EC 4.1.2.13), encoded by g.241173.CDS.279. MetaNetX MNXR2186.
- D-Erythrose 4-phosphate + D-xylulose 5-phosphate(2-) <=> D-Fructose 6-phosphate + Glyceraldehyde 3-phosphate in the cytosol. Transketolase (EC 2.2.1.1), encoded by g.241173.CDS.1709. KEGG R01830; MetaNetX MNXR104869.
- alpha-D-Ribose 5-phosphate + D-xylulose 5-phosphate(2-) <=> Glyceraldehyde 3-phosphate + Sedoheptulose 7-phosphate in the cytosol. Transketolase (EC 2.2.1.1), encoded by g.241173.CDS.1709. MetaNetX MNXR104868.
- ATP + Sedoheptulose 7-phosphate => ADP + H+ + Sedoheptulose 1,7-bisphosphate in the cytosol. ATPSedoheptulose 7-phosphate 1-phosphotransferase (EC 2.7.1.11), encoded by g.241173.CDS.1381 or g.241173.CDS.678. MetaNetX MNXR4174.
- 2-Deoxy-D-ribose 1-phosphate <=> 2-deoxy-D-ribose 5-phosphate(2-) in the cytosol. 2-Deoxy-D-Ribose 1-Phosphate 1, 5-Phosphomutase Ec:5.4.2.7, encoded by g.241173.CDS.1280. MetaNetX MNXR4396.
- beta D-glucose + NAD+ <=> Gluconolactone + H+ + NADH in the cytosol. beta-D-Glucose:NAD+ 1-oxoreductase (EC 1.1.1.47), encoded by g.241173.CDS.77 or g.241173.CDS.77. MetaNetX MNXR14840.
- Gluconolactone + H2O <=> D-gluconate + H+ in the cytosol. D-Glucono-1,5-lactone lactonohydrolase (EC 3.1.1.17), encoded by g.241173.CDS.1022. MetaNetX MNXR5689.
- ATP + D-gluconate => 6-Phospho-D-gluconate + ADP + H+ in the cytosol. gluconokinase (EC 2.7.1.12), encoded by g.241173.CDS.1150 or g.241173.CDS.1150. Rhea 19436; KEGG R01737; MetaNetX MNXR100390.
- 6-Phospho-D-gluconate + NADP+ => CO2 + NADPH + D-ribulose 5-phosphate(2-) in the cytosol. Phosphogluconate Dehydrogenase (EC 1.1.1.351, 1.1.1.44), encoded by g.241173.CDS.1396. Rhea 10119; KEGG R01528; MetaNetX MNXR100389.
- D-ribulose 5-phosphate(2-) <=> D-xylulose 5-phosphate(2-) in the cytosol. Ribulose 5-Phosphate 3-Epimerase (EC 5.1.3.1), encoded by g.241173.CDS.2706. KEGG R01529; MetaNetX MNXR104083.
- alpha-D-Ribose 5-phosphate <=> D-ribulose 5-phosphate(2-) in the cytosol. Ribose-5-Phosphate Isomerase (EC 5.3.1.6), encoded by g.241173.CDS.800. MetaNetX MNXR104084.
- 6-Phospho-D-gluconate + NAD+ => CO2 + NADH + D-ribulose 5-phosphate(2-) in the cytosol. phosphogluconate dehydrogenase, NAD-dependent, encoded by g.241173.CDS.1396. MetaNetX MNXR22552.
- beta D-glucose + NADP+ <=> Gluconolactone + H+ + NADPH in the cytosol. beta-D-Glucose:NADP+ 1-oxoreductase (EC 1.1.1.47), encoded by g.241173.CDS.77 or g.241173.CDS.77. MetaNetX MNXR6068.
- alpha-D-Ribose 1-phosphate <=> alpha-D-Ribose 5-phosphate in the cytosol. Phosphopentomutase (EC 5.4.2.-, 5.4.2.2, 5.4.2.7), encoded by g.241173.CDS.1280 or g.241173.CDS.1857. MetaNetX MNXR103115.
- ATP + alpha-D-Ribose 5-phosphate <=> AMP + H+ + 5-Phospho-alpha-D-ribose 1-diphosphate in the cytosol. Phosphoribosylpyrophosphate Synthetase (EC 2.7.6.1), encoded by g.241173.CDS.820. MetaNetX MNXR103215.
- ATP + D-ribose => ADP + H+ + alpha-D-Ribose 5-phosphate in the cytosol. Ribokinase (EC 2.7.1.15), encoded by g.241173.CDS.499. MetaNetX MNXR103431.
- ATP + D-ribulose => ADP + H+ + D-ribulose 5-phosphate(2-) in the cytosol. D-Ribulokinase (EC 2.7.1.47), encoded by g.241173.CDS.776.

Genes: g.241173.CDS.499, g.241173.CDS.1534, g.241173.CDS.279, g.241173.CDS.1022, g.241173.CDS.1396, g.241173.CDS.1150, g.241173.CDS.77, g.241173.CDS.1381, g.241173.CDS.678, g.241173.CDS.1280, g.241173.CDS.1857, g.241173.CDS.820, g.241173.CDS.776, g.241173.CDS.2706, g.241173.CDS.800, g.241173.CDS.715, g.241173.CDS.1709

Subsystem: Pentose phosphate pathway